N-acetylneuraminate degradation in Morganella morganii subsp. morganii KT

Class: Amino-sugar metabolism. Proteins placed by automatic annotation (unreviewed entries).

Sub-pathway: D-fructose 6-phosphate from N-acetylneuraminate
Step 3 of 5: N-acylglucosamine-6-phosphate 2-epimerase (EC 5.1.3.9). Genes: nanE (MU9_1235, J7SJW5)
  an N-acyl-D-glucosamine 6-phosphate = an N-acyl-D-mannosamine 6-phosphate [RHEA:23932]
Step 5 of 5: glucosamine-6-phosphate deaminase (EC 3.5.99.6). Genes: nagB (MU9_1366, J7U963)
  alpha-D-glucosamine 6-phosphate + H2O = beta-D-fructose 6-phosphate + NH4(+) [RHEA:12172]
